Organism: Kalanchoe laxiflora
Source: KlaxifloraCyc enzyme list, placed on PMN pathways by enzyme name (computationally predicted pathway/genome database)

Reaction steps:
1. acetyl-CoA + L-glutamate => N-acetyl-L-glutamate + coenzyme A + H+ (EC 2.3.1.1)
   enzyme: N-acetylglutamate synthase, encoded by Kalax.0767s0022, Kalax.0128s0067, Kalax.0293s0026, Kalax.0233s0001, Kalax.0020s0014, Kalax.0008s0201
2. N-acetyl-L-glutamate + ATP => N-acetylglutamyl-phosphate + ADP (EC 2.7.2.8)
   enzyme: acetylglutamate kinase, encoded by Kalax.0429s0025, Kalax.0177s0017, Kalax.0034s0175, Kalax.0349s0007
3. H+ + N-acetylglutamyl-phosphate + NADPH => N-acetyl-L-glutamate 5-semialdehyde + NADP+ + phosphate (EC 1.2.1.38)
   enzyme: N-acetylglutamylphosphate reductase, encoded by Kalax.0558s0015
4. L-glutamate + N-acetyl-L-glutamate 5-semialdehyde <=> N-acetyl-L-ornithine + 2-oxoglutarate (EC 2.6.1.11)
   enzyme: N-acetylornithine aminotransferase, encoded by Kalax.0039s0042, Kalax.1116s0009, Kalax.0496s0039, Kalax.0579s0013
5. N-acetyl-L-ornithine + H2O => L-ornithine + acetate (EC 3.5.1.16)
   enzyme: acetylornithine deacetylase, encoded by Kalax.0314s0015, Kalax.0247s0053

Genes (17): Kalax.0767s0022, Kalax.0128s0067, Kalax.0293s0026, Kalax.0233s0001, Kalax.0020s0014, Kalax.0008s0201, Kalax.0429s0025, Kalax.0177s0017, Kalax.0034s0175, Kalax.0349s0007, Kalax.0558s0015, Kalax.0039s0042, Kalax.1116s0009, Kalax.0496s0039, Kalax.0579s0013, Kalax.0314s0015, Kalax.0247s0053

Pathway name: L-ornithine biosynthesis I

Identifier: GLUTORN-PWY
Pathway class: L-Ornithine Biosynthesis
Part of: L-arginine biosynthesis I (via L-ornithine)
Evidence in the reference record: experimental

Summary (from the reference record of this pathway):
The non-protein amino acid ornithine is an important precursor involved in the biosynthesis of several compounds including arginine and proline, and polyamines. In plants ornithine is believed to be synthesized from glutamate via acetylated intermediates [PMID 16122935]. Two alternative routes have been proposed, the liner pathway (depicted here), and the cyclic pathway (arginine biosynthesis II (acetyl cycle)). In the linear pathway, acetylornithine deacetylase (NAOD) is required for releasing ornithine from acetylornithine in the last step. NAOD activity has not been reported in plants however putative acetylornithine deacetlyase coding genes exist in plants [PMID 16122935].
